Organism: Phytoactinopolyspora alkaliphila. Proteins placed by automatic annotation (unreviewed entries).

Sub-pathway: UMP from uracil
Step 1 of 1: uracil phosphoribosyltransferase (EC 2.4.2.9). Genes: upp (G1H11_11240, A0A6N9YLP1)
  UMP + diphosphate = 5-phospho-alpha-D-ribose 1-diphosphate + uracil [RHEA:13017]

Pathway: UMP biosynthesis via salvage pathway (pyrimidine metabolism) in Phytoactinopolyspora alkaliphila.
